A KEGG organism pathway
Organism: Mesoplasma chauliocola (Prokaryotes > Bacteria > Mycoplasmatota > Mesoplasma)
Derived from the reference map by orthology, which does not show that the pathway is active here.
Only part of this genome's gene assignments is listed here.

Interactions and regulation (reference wiring, genes placed by orthology)
Key: -> activation, -| inhibition, => induced expression, =| repressed expression, --- binding, -+- dissociation, ..> indirect effect, -/- lost interaction, ... state change.
ptsP -> CK556_03185 [ptsH] (phosphorylation)
CK556_03185 [ptsH] -> the complex of CK556_01045 [crr]/CK556_03505 [crr] + CK556_01190 [ptsG]; CK556_03750 [nagE]; CK556_01045 [crr]/CK556_03505 [crr]; CK556_01590 [scrA]/CK556_02930 [scrA]/CK556_02940 [scrA]; CK556_00070 [bglF] group (CK556_00070 [bglF], CK556_00105 [bglF], CK556_00115 [bglF], CK556_00220 [bglF], CK556_00245 [bglF], CK556_03495 [bglF]); the complex of CK556_00205 [treB]/CK556_01905 [treB]/CK556_03000 [treB] + CK556_01045 [crr]/CK556_03505 [crr] (phosphorylation)
The complex of CK556_01045 [crr]/CK556_03505 [crr] + CK556_01190 [ptsG] is linked to D-Glucose 6-phosphate (relation type not given)
CK556_03750 [nagE] is linked to N-Acetyl-D-glucosamine 6-phosphate (relation type not given)
CK556_01045 [crr]/CK556_03505 [crr] is linked to Maltose 6'-phosphate/D-Glucose 6-phosphate (relation type not given)
CK556_00070 [bglF] group is linked to Arbutin 6-phosphate/Salicin 6-phosphate (relation type not given)
CK556_01590 [scrA]/CK556_02930 [scrA]/CK556_02940 [scrA] is linked to Sucrose 6-phosphate (relation type not given)
CK556_01045 [crr]/CK556_03505 [crr] is linked to Arbutin 6-phosphate/Salicin 6-phosphate/6-Phospho-beta-D-glucosyl-(1,4)-D-glucose (relation type not given)
CK556_01045 [crr]/CK556_03505 [crr] is linked to N-Acetylmuramic acid 6-phosphate (relation type not given)
The complex of CK556_00205 [treB]/CK556_01905 [treB]/CK556_03000 [treB] + CK556_01045 [crr]/CK556_03505 [crr] is linked to alpha,alpha'-Trehalose 6-phosphate (relation type not given)
CK556_03185 [ptsH] -> CK556_01015 [fruA]/CK556_03620 [fruA] (phosphorylation)
D-Glucose is linked to the complex of CK556_01045 [crr]/CK556_03505 [crr] + CK556_01190 [ptsG] (relation type not given)
pfkB is linked to beta-D-Fructose 1,6-bisphosphate (relation type not given)
N-Acetyl-D-glucosamine is linked to CK556_03750 [nagE] (relation type not given)
Maltose/D-Glucose is linked to CK556_01045 [crr]/CK556_03505 [crr] (relation type not given)
Sucrose is linked to CK556_01590 [scrA]/CK556_02930 [scrA]/CK556_02940 [scrA] (relation type not given)
Arbutin/Salicin is linked to CK556_00070 [bglF] group (relation type not given)
Arbutin/Salicin/Cellobiose is linked to CK556_01045 [crr]/CK556_03505 [crr] (relation type not given)
alpha,alpha-Trehalose is linked to the complex of CK556_00205 [treB]/CK556_01905 [treB]/CK556_03000 [treB] + CK556_01045 [crr]/CK556_03505 [crr] (relation type not given)
N-Acetylmuramate is linked to CK556_01045 [crr]/CK556_03505 [crr] (relation type not given)

Genes
pfkB (CK556_01010): 1-phosphofructokinase [K00882; EC 2.7.1.56]
CK556_00070: hypothetical protein [K02757; EC 2.7.1.-]
CK556_00105: hypothetical protein [K02757; EC 2.7.1.-]
CK556_00115: hypothetical protein [K02757; EC 2.7.1.-]
CK556_00220: hypothetical protein [K02757; EC 2.7.1.-]
CK556_00245: hypothetical protein [K02757; EC 2.7.1.-]
CK556_03495: hypothetical protein [K02757; EC 2.7.1.-]
CK556_01015: PTS fructose transporter subunit IIABC [K02770; EC 2.7.1.202]
CK556_03620: PTS fructose transporter subunit IIB [K02770; EC 2.7.1.202]
CK556_01045: PTS glucose transporter subunit IIA [K02777; EC 2.7.1.-]
CK556_03505: hypothetical protein [K02777; EC 2.7.1.-]
CK556_01190: PTS sugar transporter [K02779; EC 2.7.1.199]
CK556_03185: HPr family phosphocarrier protein [K02784]
CK556_03750: hypothetical protein [K02804; EC 2.7.1.193]
CK556_01590: hypothetical protein [K02810; EC 2.7.1.211]
CK556_02930: hypothetical protein [K02810; EC 2.7.1.211]
CK556_02940: hypothetical protein [K02810; EC 2.7.1.211]
CK556_00205: hypothetical protein [K02819; EC 2.7.1.201]
CK556_01905: PTS sugar transporter subunit IIA [K02819; EC 2.7.1.201]
CK556_03000: hypothetical protein [K02819; EC 2.7.1.201]
ptsP (CK556_02960): phosphoenolpyruvate--protein phosphotransferase [K08483; EC 2.7.3.9]

Name of this pathway: Phosphotransferase system (PTS) - Mesoplasma chauliocola
KEGG pathway mchc02060
Class: Environmental Information Processing > Membrane transport
